Coenzyme A biosynthesis in Pelistega suis

Class: Cofactor biosynthesis. Proteins placed by automatic annotation (unreviewed entries).

Sub-pathway: CoA from (R)-pantothenate
Step 1 of 5: pantothenate kinase (EC 2.7.1.33). Genes: coaX (HKX39_10225, A0A849P7I4)
  (R)-pantothenate + ATP = (R)-4'-phosphopantothenate + ADP + H(+) [RHEA:16373]
Step 3 of 5: phosphopantothenoylcysteine decarboxylase (EC 4.1.1.36); phosphopantothenate--cysteine ligase (CTP) (EC 6.3.2.5). Genes: coaBC (HKX39_03435, A0A849P658)
  N-[(R)-4-phosphopantothenoyl]-L-cysteine + H(+) = (R)-4'-phosphopantetheine + CO2 [RHEA:16793]
  (R)-4'-phosphopantothenate + L-cysteine + CTP = N-[(R)-4-phosphopantothenoyl]-L-cysteine + CMP + diphosphate + H(+) [RHEA:19397]
Step 4 of 5: pantetheine-phosphate adenylyltransferase (EC 2.7.7.3). Genes: coaD (HKX39_07120, A0A849P370)
  (R)-4'-phosphopantetheine + ATP + H(+) = 3'-dephospho-CoA + diphosphate [RHEA:19801]
Step 5 of 5: dephospho-CoA kinase (EC 2.7.1.24). Genes: coaE (HKX39_09125, A0A849P8K0)
  3'-dephospho-CoA + ATP = ADP + CoA + H(+) [RHEA:18245]
